L-lysine biosynthesis via DAP pathway in Pediococcus cellicola

Class: Amino-acid biosynthesis. Proteins placed by automatic annotation (unreviewed entries).

Sub-pathway: (S)-tetrahydrodipicolinate from L-aspartate
Step 1 of 4: aspartate kinase (EC 2.7.2.4). Genes: IV80_GL000917 (A0A0R2IQE6)
  L-aspartate + ATP = 4-phospho-L-aspartate + ADP [RHEA:23776]
Step 2 of 4: aspartate-semialdehyde dehydrogenase (EC 1.2.1.11). Genes: asd (IV80_GL000910, A0A0R2IZN7)
  L-aspartate 4-semialdehyde + phosphate + NADP(+) = 4-phospho-L-aspartate + NADPH + H(+) [RHEA:24284]
Step 3 of 4: 4-hydroxy-tetrahydrodipicolinate synthase (EC 4.3.3.7). Genes: dapA (IV80_GL000913, A0A0R2J079)
  L-aspartate 4-semialdehyde + pyruvate = (2S,4S)-4-hydroxy-2,3,4,5-tetrahydrodipicolinate + H2O + H(+) [RHEA:34171]
Step 4 of 4: 4-hydroxy-tetrahydrodipicolinate reductase (EC 1.17.1.8). Genes: dapB (IV80_GL000912, A0A0R2IYG3)
  (S)-2,3,4,5-tetrahydrodipicolinate + NADP(+) + H2O = (2S,4S)-4-hydroxy-2,3,4,5-tetrahydrodipicolinate + NADPH + H(+) [RHEA:35331]
  (S)-2,3,4,5-tetrahydrodipicolinate + NAD(+) + H2O = (2S,4S)-4-hydroxy-2,3,4,5-tetrahydrodipicolinate + NADH + H(+) [RHEA:35323]

Sub-pathway: LL-2,6-diaminopimelate from (S)-tetrahydrodipicolinate (acetylase route)
Step 1 of 3: tetrahydrodipicolinate N-acetyltransferase (EC 2.3.1.89). Genes: dapH (IV80_GL000915, A0A0R2IQM2)
  (S)-2,3,4,5-tetrahydrodipicolinate + acetyl-CoA + H2O = L-2-acetamido-6-oxoheptanedioate + CoA [RHEA:13085]
Step 3 of 3: N-acetyldiaminopimelate deacetylase (EC 3.5.1.47). Genes: IV80_GL000914 (A0A0R2IRG7)
  N-acetyl-(2S,6S)-2,6-diaminopimelate + H2O = (2S,6S)-2,6-diaminopimelate + acetate [RHEA:20405]

Sub-pathway: LL-2,6-diaminopimelate from (S)-tetrahydrodipicolinate (succinylase route)
Step 3 of 3: succinyl-diaminopimelate desuccinylase (EC 3.5.1.18). Genes: IV80_GL001500 (A0A0R2IWV5)
  N-succinyl-(2S,6S)-2,6-diaminopimelate + H2O = (2S,6S)-2,6-diaminopimelate + succinate [RHEA:22608]

Sub-pathway: DL-2,6-diaminopimelate from LL-2,6-diaminopimelate
Step 1 of 1: diaminopimelate epimerase (EC 5.1.1.7). Genes: dapF (IV80_GL000918, A0A0R2IQA4)
  (2S,6S)-2,6-diaminopimelate = meso-2,6-diaminopimelate [RHEA:15393]

Sub-pathway: L-lysine from DL-2,6-diaminopimelate
Step 1 of 1: diaminopimelate decarboxylase (EC 4.1.1.20). Genes: lysA (IV80_GL000916, A0A0R2IQD0)
  meso-2,6-diaminopimelate + H(+) = L-lysine + CO2 [RHEA:15101]
